Chorismate biosynthesis in Paenibacillus montanisoli

Class: Metabolic intermediate biosynthesis. Proteins placed by automatic annotation (unreviewed entries).

Sub-pathway: chorismate from D-erythrose 4-phosphate and phosphoenolpyruvate
Step 2 of 7: 3-dehydroquinate synthase (EC 4.2.3.4). Genes: aroB (DL346_13395, A0A328U2S8)
  7-phospho-2-dehydro-3-deoxy-D-arabino-heptonate = 3-dehydroquinate + phosphate [RHEA:21968]
Step 3 of 7: 3-dehydroquinate dehydratase (EC 4.2.1.10). Genes: aroQ (DL346_14035, A0A328U1I7)
  3-dehydroquinate = 3-dehydroshikimate + H2O [RHEA:21096]
Step 4 of 7: shikimate dehydrogenase (NADP(+)) (EC 1.1.1.25); quinate/shikimate dehydrogenase [NAD(P)(+)] (EC 1.1.1.282); quinate/shikimate dehydrogenase (NAD(+)) (EC 1.1.1.24). Genes: aroE (DL346_15595, A0A328U4M5)
  shikimate + NADP(+) = 3-dehydroshikimate + NADPH + H(+) [RHEA:17737]
  shikimate + NAD(+) = 3-dehydroshikimate + NADH + H(+) [RHEA:17741]
  L-quinate + NAD(+) = 3-dehydroquinate + NADH + H(+) [RHEA:22364]
Step 5 of 7: shikimate kinase (EC 2.7.1.71). Genes: aroK (DL346_06455, A0A328U5F2)
  shikimate + ATP = 3-phosphoshikimate + ADP + H(+) [RHEA:13121]
Step 6 of 7: 3-phosphoshikimate 1-carboxyvinyltransferase (EC 2.5.1.19). Genes: aroA (DL346_06460, A0A328U673)
  3-phosphoshikimate + phosphoenolpyruvate = 5-O-(1-carboxyvinyl)-3-phosphoshikimate + phosphate [RHEA:21256]
Step 7 of 7: chorismate synthase (EC 4.2.3.5). Genes: aroC (DL346_13400, A0A328U3K3)
  5-O-(1-carboxyvinyl)-3-phosphoshikimate = chorismate + phosphate [RHEA:21020]
